Organism: Homo sapiens
Evidence: text mining, prediction, high-throughput screens or automatic expansion of pathway diagrams; not curated as such by hand

Text-mined or predicted regulation:
- Transcription factors without a cited paper, each regulates transcription of [this gene product]: CEBPA, CTCF, EGR1, ESR1, FOS, FOXA1, GATA3, HNF4A, MITF, TFAP2C [PAZAR, DoRothEA confidence D]; FOXJ2 [ReMap, DoRothEA confidence D]

Target: AKNAD1
Identifier: Q5T1N1
Protein name: Protein AKNAD1